Organism: Rhodobacter sphaeroides 2.4.1
Source: GCF_000012905Cyc 28.1 (computationally predicted pathway/genome database)

Reaction steps:
1. putrescine + L-glutamate + ATP => H+ + γ-glutamyl-L-putrescine + ADP + phosphate (EC 6.3.1.11)
   enzyme: glutamate--putrescine ligase, encoded by RSP_0375, RSP_1568
2. γ-glutamyl-L-putrescine + H2O + dioxygen => 4-(γ-L-glutamylamino)butanal + hydrogen peroxide + ammonium (EC 1.4.3)
   enzyme: gamma-glutamylputrescine oxidase, encoded by RSP_0378
3. 4-(γ-L-glutamylamino)butanal + NAD(P)+ + H2O => 4-(γ-L-glutamylamino)butanoate + NAD(P)H + 2 H+ (EC 1.2.1.99)
   enzyme: gamma-glutamyl-gamma-aminobutyraldehyde dehydrogenase, encoded by RSP_3533
4. 4-(γ-L-glutamylamino)butanoate + H2O => L-glutamate + 4-aminobutanoate (EC 3.5.1.94)
   no enzyme is linked to this step in the database

Genes (4): RSP_0375, RSP_1568, RSP_0378, RSP_3533

The pathway described above is: putrescine degradation II

Identifier: PWY0-1221
Pathway class: Putrescine Degradation
Linked pathways: putrescine -> L-arginine degradation III (arginine decarboxylase/agmatinase pathway)
Evidence: computational
